Organism: Musa acuminata
Source: BananaCyc enzyme list, placed on PMN pathways by enzyme name (computationally predicted pathway/genome database)

Reactions in order:
1. CMP-3-deoxy-β-D-manno-octulosonate + lipid IVA (E. coli) => α-Kdo-(2→6)-lipid IVA (E. coli) + CMP + H+ (EC 2.4.99.12)
   enzyme: 3-deoxy-D-manno-octulosonic acid transferase, encoded by MA03_G24030
2. CMP-3-deoxy-β-D-manno-octulosonate + α-Kdo-(2→6)-lipid IVA (E. coli) => α-Kdo-(2->4)-α-Kdo-(2->6)-lipid IVA (E. coli) + CMP + H+ (EC 2.4.99.13)
   enzyme: KDO transferase, encoded by MA03_G24030

Genes (1): MA03_G24030

Pathway name: Kdo transfer to lipid IVA I

Identifier: KDOSYN-PWY
Pathway class: Kdo Transfer to Lipid IVA
Linked pathways: lipid A disaccharide (E. coli) -> lipid IVA biosynthesis; α-Kdo-(2->4)-α-Kdo-(2->6)-lipid IVA (E. coli) -> (Kdo)2-lipid A biosynthesis (E. coli); CMP-3-deoxy-β-D-manno-octulosonate -> CMP-3-deoxy-D-manno-octulosonate biosynthesis; lipid IVA (E. coli) -> lipid IVA biosynthesis
Evidence in the reference record: experimental
